Alanine, aspartate and glutamate metabolism - Tumebacillus algifaecis
KEGG pathway tab00250
Organism: Tumebacillus algifaecis (Prokaryotes > Bacteria > Bacilli > Tumebacillus)
The steps and any description are KEGG's general ones. This genome's genes are matched to them by orthology.
Class: Metabolism > Amino acid metabolism

[GABA (gamma-Aminobutyrate) shunt (module M00027, partly present)]
(1) L-Glutamate => 4-Aminobutanoate. Reaction R00261. No gene is listed for this step.
(2) 4-Aminobutanoate <=> Succinate semialdehyde. 4-Aminobutanoate + 2-Oxoglutarate <=> Succinate semialdehyde + L-Glutamate (R01648, EC 2.6.1.19). Catalysed by 4-aminobutyrate aminotransferase / (S)-3-amino-2-methylpropionate transaminase / 5-aminovalerate transaminase: gabT (CIG75_07395).
(3) Succinate semialdehyde => Succinate. Succinate semialdehyde + NAD+ + H2O <=> Succinate + NADH + H+ (R00713, EC 1.2.1.16). Catalysed by succinate-semialdehyde dehydrogenase / glutarate-semialdehyde dehydrogenase: gabD (CIG75_05080). Alternatively: Succinate semialdehyde + NADP+ + H2O <=> Succinate + NADPH + H+ (R00714, EC 1.2.1.16, 1.2.1.79). Catalysed by succinate-semialdehyde dehydrogenase / glutarate-semialdehyde dehydrogenase: gabD.

[Further reactions]
  L-Glutamate <=> Ammonia + 2-Oxoglutarate. L-Glutamate + NAD+ + H2O <=> 2-Oxoglutarate + Ammonia + NADH + H+ (R00243, EC 1.4.1.2). Catalysed by glutamate dehydrogenase: CIG75_09305.
  L-Glutamate => L-Glutamine. ATP + L-Glutamate + Ammonia <=> ADP + Orthophosphate + L-Glutamine (R00253, EC 6.3.1.2). Catalysed by glutamine synthetase: glnA (CIG75_10090).
  L-Glutamine => Ammonia + L-Glutamate. L-Glutamine + H2O <=> L-Glutamate + Ammonia (R00256, EC 3.5.1.2, 6.3.5.5). Catalysed by carbamoyl-phosphate synthase large subunit: CIG75_13025, CIG75_17605; carbamoyl-phosphate synthase small subunit: CIG75_13030, CIG75_17610; phosphoribosylformylglycinamidine synthase subunit PurQ / glutaminase: CIG75_18675.
  L-Glutamine => Carbamoyl phosphate. 2 ATP + L-Glutamine + HCO3- + H2O <=> 2 ADP + Orthophosphate + L-Glutamate + Carbamoyl phosphate (R00575, EC 6.3.5.5). Catalysed by carbamoyl-phosphate synthase large subunit: CIG75_13025, CIG75_17605; carbamoyl-phosphate synthase small subunit: CIG75_13030, CIG75_17610.
  2-Oxoglutaramate => 2-Oxoglutarate. 2-Oxoglutaramate + H2O <=> 2-Oxoglutarate + Ammonia (R00269, EC 3.5.1.3). Catalysed by omega-amidase: CIG75_07240.
  L-Glutamine => D-Glucosamine 6-phosphate. L-Glutamine + D-Fructose 6-phosphate <=> L-Glutamate + D-Glucosamine 6-phosphate (R00768, EC 2.6.1.16). Catalysed by glutamine---fructose-6-phosphate transaminase (isomerizing): glmS (CIG75_02525).
  L-Glutamine => 5-Phosphoribosylamine. 5-Phosphoribosylamine + Diphosphate + L-Glutamate <=> L-Glutamine + 5-Phospho-alpha-D-ribose 1-diphosphate + H2O (R01072, EC 2.4.2.14). Catalysed by amidophosphoribosyltransferase: CIG75_18665.
  (S)-1-Pyrroline-5-carboxylate <=> L-Glutamate. (S)-1-Pyrroline-5-carboxylate + NAD+ + 2 H2O <=> L-Glutamate + NADH + H+ (R00707, EC 1.2.1.88). Catalysed by 1-pyrroline-5-carboxylate dehydrogenase: pruA (CIG75_07220).
  (S)-1-Pyrroline-5-carboxylate <=> L-Glutamate. (S)-1-Pyrroline-5-carboxylate + NADP+ + 2 H2O <=> L-Glutamate + NADPH + H+ (R00708, EC 1.2.1.88). Catalysed by 1-pyrroline-5-carboxylate dehydrogenase: pruA.
  Pyruvate => L-Alanine. L-Alanine + NAD+ + H2O <=> Pyruvate + Ammonia + NADH + H+ (R00396, EC 1.4.1.1). Catalysed by alanine dehydrogenase: ald (CIG75_08560).
  2-Oxosuccinamate => Oxaloacetate. 2-Oxosuccinamate + H2O <=> Oxaloacetate + Ammonia (R00348, EC 3.5.1.3). Catalysed by omega-amidase: CIG75_07240.
  L-Aspartate <=> Oxaloacetate. L-Aspartate + 2-Oxoglutarate <=> Oxaloacetate + L-Glutamate (R00355, EC 2.6.1.1). Catalysed by aspartate aminotransferase: CIG75_01425.
  L-Aspartate => Oxaloacetate. L-Aspartate + H2O + Oxygen <=> Oxaloacetate + Ammonia + Hydrogen peroxide (R00357, EC 1.4.3.16). Catalysed by L-aspartate oxidase: nadB (CIG75_01700).
  L-Asparagine => L-Aspartate. L-Asparagine + H2O <=> L-Aspartate + Ammonia (R00485, EC 3.5.1.1). Catalysed by L-asparaginase: CIG75_09310.
  L-Aspartate => Fumarate. L-Aspartate <=> Fumarate + Ammonia (R00490, EC 4.3.1.1). Catalysed by aspartate ammonia-lyase: aspA (CIG75_08055).
  L-Aspartate <=> D-Aspartate (R00491, EC 5.1.1.13). Catalysed by aspartate racemase: CIG75_06520.
  L-Aspartate <=> L-Asparagine. ATP + L-Aspartate + L-Glutamine + H2O <=> AMP + Diphosphate + L-Asparagine + L-Glutamate (R00578, EC 6.3.5.4). Catalysed by asparagine synthase (glutamine-hydrolysing): asnB (CIG75_08215), asnB (CIG75_14590).
  L-Aspartate => N6-(1,2-Dicarboxyethyl)-AMP. GTP + IMP + L-Aspartate <=> GDP + Orthophosphate + N6-(1,2-Dicarboxyethyl)-AMP (R01135, EC 6.3.4.4). Catalysed by adenylosuccinate synthase: CIG75_00520.
  N6-(1,2-Dicarboxyethyl)-AMP => Fumarate. N6-(1,2-Dicarboxyethyl)-AMP <=> Fumarate + AMP (R01083, EC 4.3.2.2). Catalysed by adenylosuccinate lyase: CIG75_18690.
  L-Aspartate => N-Carbamoyl-L-aspartate. Carbamoyl phosphate + L-Aspartate <=> Orthophosphate + N-Carbamoyl-L-aspartate (R01397, EC 2.1.3.2). Catalysed by aspartate carbamoyltransferase catalytic subunit: pyrB (CIG75_13040).
  L-Aspartate => N-(L-Arginino)succinate. ATP + L-Citrulline + L-Aspartate <=> AMP + Diphosphate + N-(L-Arginino)succinate (R01954, EC 6.3.4.5). Catalysed by argininosuccinate synthase: CIG75_17595.
  N-(L-Arginino)succinate => Fumarate. N-(L-Arginino)succinate <=> Fumarate + L-Arginine (R01086, EC 4.3.2.1). Catalysed by argininosuccinate lyase: argH (CIG75_17590), CIG75_03430.
